Organism: Mucilaginibacter xinganensis. Proteins placed by automatic annotation (unreviewed entries).

Sub-pathway: S-adenosyl-L-methionine from L-methionine
Step 1 of 1: methionine adenosyltransferase (EC 2.5.1.6). Genes: metK (MuYL_4228, A0A223P1V3)
  L-methionine + ATP + H2O = S-adenosyl-L-methionine + phosphate + diphosphate [RHEA:21080]

Pathway: S-adenosyl-L-methionine biosynthesis (amino-acid biosynthesis) in Mucilaginibacter xinganensis.
